Organism: Zea mays
Source: MapMan bin assignment (MapMan store resource 537)

Trimethylguanosine synthase (2):
- LOC100277845 (uncharacterized LOC100277845)
- LOC103637967 (trimethylguanosine synthase)

MapMan bin: RNA processing > RNA modification > RNA 5'-end processing > RNA cap hypermethylation
Identifier: 16.2.1.4
Parent bin: RNA processing > RNA modification > RNA 5'-end processing
Child terms with annotated genes: RNA processing > RNA modification > RNA 5'-end processing > RNA cap hypermethylation > trimethylguanosine synthase (TGS1) (2)
